Isopentenyl diphosphate biosynthesis via DXP pathway in Methyloradius palustris

Class: Isoprenoid biosynthesis. Proteins placed by automatic annotation (unreviewed entries).

Sub-pathway: isopentenyl diphosphate from 1-deoxy-D-xylulose 5-phosphate
Step 1 of 6: 1-deoxy-D-xylulose-5-phosphate reductoisomerase (EC 1.1.1.267). Genes: dxr (ZMTM_13000, A0A8D5G8D9)
  2-C-methyl-D-erythritol 4-phosphate + NADP(+) = 1-deoxy-D-xylulose 5-phosphate + NADPH + H(+) [RHEA:13717]
Step 2 of 6: 2-C-methyl-D-erythritol 4-phosphate cytidylyltransferase (EC 2.7.7.60). Genes: ispD (ZMTM_10370, A0A8D5K0I3)
  2-C-methyl-D-erythritol 4-phosphate + CTP + H(+) = 4-CDP-2-C-methyl-D-erythritol + diphosphate [RHEA:13429]
Step 3 of 6: 4-(cytidine 5'-diphospho)-2-C-methyl-D-erythritol kinase (EC 2.7.1.148). Genes: ispE (ZMTM_07230, A0A8D5JVU7)
  4-CDP-2-C-methyl-D-erythritol + ATP = 4-CDP-2-C-methyl-D-erythritol 2-phosphate + ADP + H(+) [RHEA:18437]
Step 4 of 6: 2-C-methyl-D-erythritol 2,4-cyclodiphosphate synthase (EC 4.6.1.12). Genes: ispF (ZMTM_10380, A0A8D5JW66)
  4-CDP-2-C-methyl-D-erythritol 2-phosphate = 2-C-methyl-D-erythritol 2,4-cyclic diphosphate + CMP [RHEA:23864]
Step 5 of 6: (E)-4-hydroxy-3-methylbut-2-enyl-diphosphate synthase (flavodoxin) (EC 1.17.7.3). Genes: ispG (ZMTM_15180, A0A8D5JWM9)
  (2E)-4-hydroxy-3-methylbut-2-enyl diphosphate + oxidized [flavodoxin] + H2O + 2 H(+) = 2-C-methyl-D-erythritol 2,4-cyclic diphosphate + reduced [flavodoxin] [RHEA:43604]
Step 6 of 6: 4-hydroxy-3-methylbut-2-enyl diphosphate reductase (EC 1.17.7.4). Genes: ispH (ZMTM_24140, A0A8D5JMS3)
  dimethylallyl diphosphate + 2 oxidized [2Fe-2S]-[ferredoxin] + H2O = (2E)-4-hydroxy-3-methylbut-2-enyl diphosphate + 2 reduced [2Fe-2S]-[ferredoxin] + 2 H(+) [RHEA:24825]
  isopentenyl diphosphate + 2 oxidized [2Fe-2S]-[ferredoxin] + H2O = (2E)-4-hydroxy-3-methylbut-2-enyl diphosphate + 2 reduced [2Fe-2S]-[ferredoxin] + 2 H(+) [RHEA:24488]
